One subsystem of AGORA2 Helicobacter bilis WiWa, a genome-scale metabolic model of Helicobacter bilis WiWa, version 2.01: 3 reactions and 2 genes.
Reactions are grouped by the subsystem they have in other AGORA2 strains.

1. Dimethylallyltranstransferase, EC 2.5.1.1
   Dimethylallyl diphosphate + Isopentenyl diphosphate -> Geranyl diphosphate + Diphosphate  (cytoplasm)
   Genes: unknown gene and C826_RS07940 and unknown genes

2. Geranyltranstransferase, EC 2.5.1.10
   Geranyl diphosphate + Isopentenyl diphosphate -> Farnesyl diphosphate + Diphosphate  (cytoplasm)
   Genes: (unknown gene and C826_RS07940 and unknown genes or C826_RS07940

3. Farnesyltranstransferase (Trans, Trans, Cis-Geranylgeranyl Diphosphate-Generating), EC 2.5.1.-
   Farnesyl diphosphate + Isopentenyl diphosphate -> Diphosphate + trans,trans,cis-Geranylgeranyl diphosphate  (cytoplasm)
   Genes: C826_RS05740

Subsystem: Cholesterol metabolism